Exchange and demand reactions in Streptococcus henryi DSM 19005
Subsystem of EMBL GEMs Streptococcus henryi DSM 19005, a genome-scale metabolic model of Streptococcus henryi DSM 19005. It holds 142 reactions.

Boundary reactions, extracellular space, both ways: (S)-Propane-1,2-diol; D-Glucose; H2O; 1,4-alpha-D-glucan; 2',3'-Cyclic AMP; 2',3'-Cyclic CMP; 2',3'-Cyclic GMP; 2',3'-Cyclic UMP; H+; Bicarbonate; 2 Hydroxymethyl phenol; L-Leucine; 3'-AMP; 3'-cmp; 3'-GMP; L-alanine-D-glutamate-meso-2,6-diaminoheptanedioate; 3'-UMP; 4-Hydroxybenzaldehyde; L-Alanine; Chloride; L-alanine-D-glutamate-meso-2,6-diaminoheptanedioate-D-alanine; 5-Methylthio-D-ribose; 6-Phospho-D-gluconate; Dextrin; Starch; L-Arabinose; L Arabinitol; Acetaldehyde; Choline; N-Acetyl-D-mannosamine; Phosphate; Riboflavin; Ammonium; Adenine; D-Alanyl-D-alanine; L-Cysteine; D-Alanine; L-Glutamine; L-Serine; L-Threonine; L-Arginine; Cys-Gly; Maltotriose; N-Acetyl-D-glucosamine(anhydrous)N-Acetylmuramic acid; D Arabinose; Fe3+; Arbutin; L-Lysine; L-Ascorbate; Potassium; L-Proline; Cellobiose; Methanol; Alpha Methyl D glucoside; Beta Methylglucoside; Butyrate (n-C4:0); Benzaldehyde; Benzoate; Calcium; 1,5-Diaminopentane; Citrate; Magnesium; Mn2+; Co2+; Zinc; Succinate; Formate; CO2; L-Carnitine; Cytosine; Cu2+; O2; L-Cystathionine; L-Glutamate; Ethanolamine; Fe2+; Enterochelin; Fe-enterobactin; D-Fructose; Fumarate; D-Galactose; Galactitol; D-Glucosamine; Reduced glutathione; Beta-1,3/1,4-glucan (Barley, n=6, Glc beta1->3,4 Glc); Beta-1,3/1,4-glucan (Barley, n=4, Glc beta1->3,4 Glc); Glycine betaine; Glycolate; Glycerol; Oxidized glutathione; Hydrogen peroxide; Guanine; Hydrogen sulfide; L-Histidine; 4-Hydroxyphenylacetate; Hydroquinone; Hypoxanthine; L-Isoleucine; Lactose; Laminaribiose; Laminarin (n=30 repeat units, beta -1,3 glc); D-Mannose; Two linked disacharide pentapeptide murein units (uncrosslinked, middle of chain); Two disacharide linked murein units, pentapeptide crosslinked tetrapeptide (A2pm->D-ala) (middle of chain); Two disacharide linked murein units, pentapeptide corsslinked tripeptide (A2pm->A2pm) (middle of chain); Three linked disacharide pentapeptide murein units (uncrosslinked, middle of chain); Three disacharide linked murein units (pentapeptide crosslinked tetrapeptide (A2pm->D-ala) tetrapeptide corsslinked tetrapeptide (A2pm->D-ala)) (middle of chain); Two disacharide linked murein units, tetrapeptide corsslinked tetrapeptide (A2pm->D-ala) (middle of chain); Three disacharide linked murein units (tetrapeptide crosslinked tetrapeptide (A2pm->D-ala) & tetrapeptide corsslinked tetrapeptide (A2pm->D-ala)) (middle of chain); Two linked disacharide pentapeptide and tetrapeptide murein units (uncrosslinked, middle of chain); Two linked disacharide tetrapeptide murein units (uncrosslinked, middle of chain); Two linked disacharide tetrapeptide and tripeptide murein units (uncrosslinked, middle of chain); Two linked disacharide pentapeptide and tripeptide murein units (uncrosslinked, middle of chain); Melibiose; S-Methyl-L-methionine; D-Mannitol; Undecaprenyl-diphospho-N-acetylmuramoyl-(N-acetylglucosamine)-L-ala-D-glu-meso-2,6-diaminopimeloyl-D-ala-D-ala; Undecaprenyl diphosphate; Nitrite; Undecaprenyl diphosphate galactose-rhamnose-mannose-abequose-acetyl; Phthiocerol dimycocerosate A (Mtb); Putrescine; Pullulan (n=1200 repeat units, alpha-1,4 and alph-1,6 bounds); Sulfate; L-Valine; Raffinose; Spermidine; Urea; D-Ribose; L-Rhamnose; Salicin; D-Sorbitol; Sulfur; Sucrose; L-tartrate; Thiamin; Undecaprenyl phosphate; Uracil; Xanthine.
Boundary reactions, cytosol, leaves the system: 5'-deoxyribose; Lipoate (protein bound); (2R,4S)-2-methyl-2,3,3,4-tetrahydroxytetrahydrofuran.